Aromatic amino acid biosynthesis in Bisgaardia hudsonensis M327992

Genome GCF_013377195.1 (Gammaproteobacteria); 17 of 23 orthologous groups present.

- AroG1, 3-deoxy-D-arabino-heptulosonate 7-phosphate (DAHP) synthase (COG0722; EC 2.5.1.54): A6A11_RS05585 (WP_132022781.1, 354 aa), A6A11_RS06340 (WP_132022439.1, 361 aa)
- AroB, 3-dehydroquinate synthetase (COG0337; EC 4.2.3.4): A6A11_RS07350 (WP_132023451.1, 362 aa)
- AroQ, 3-dehydroquinate dehydratase (COG0757; EC 4.2.1.10): A6A11_RS08550 (WP_132024273.1, 153 aa)
- AroE, Shikimate 5-dehydrogenase (COG0169; EC 1.1.1.25): A6A11_RS00040 (WP_132024739.1, 268 aa)
- AroK, Shikimate kinase (COG0703; EC 2.7.1.71): A6A11_RS09990 (WP_132023453.1, 175 aa)
- AroA, 5-enolpyruvylshikimate-3-phosphate synthase (COG0128; EC 2.5.1.19): A6A11_RS02880 (WP_132021809.1, 430 aa)
- AroC, Chorismate synthase (COG0082; EC 4.2.3.5): A6A11_RS07560 (WP_132023529.1, 360 aa)
- PheA, Chorismate mutase (COG1605; EC 5.4.99.5): A6A11_RS05580 (WP_132022783.1, 374 aa), A6A11_RS07025 (WP_132023322.1, 387 aa)
- PheA2, Prephenate dehydratase (COG0077; EC 4.2.1.51): A6A11_RS07025 (WP_132023322.1, 387 aa)
- TyrA, Prephenate dehydrogenase (COG0287; EC 1.3.1.12): A6A11_RS05580 (WP_132022783.1, 374 aa)
- TrpE, Anthranilate/para-aminobenzoate synthases component I (COG0147): A6A11_RS01075 (WP_132023984.1, 327 aa), A6A11_RS07620 (WP_132023552.1, 515 aa)
- PabA, Anthranilate/para-aminobenzoate synthase component II (glutamine amidotransferase) (COG0512): A6A11_RS01455 (WP_132021268.1, 188 aa), A6A11_RS07625 (WP_132023554.1, 200 aa)
- TrpD, Anthranilate phosphoribosyltransferase glycosyltransferase domain (COG0547; EC 2.4.2.18): A6A11_RS07630 (WP_132023556.1, 333 aa)
- TrpF, Phosphoribosylanthranilate isomerase (COG0135; EC 5.3.1.24): A6A11_RS07635 (WP_132023558.1, 466 aa)
- TrpC, Indole-3-glycerol phosphate synthase (COG0134; EC 4.1.1.48): A6A11_RS07635 (WP_132023558.1, 466 aa)
- TrpA, Tryptophan synthase alpha chain (COG0159; EC 4.2.1.20): A6A11_RS07645 (WP_132023562.1, 274 aa)
- TrpB, Tryptophan synthase beta chain (COG0133; EC 4.2.1.20): A6A11_RS07640 (WP_132023560.1, 398 aa)
Not found in this genome: AroGA (COG2876), AroG2 (COG3200), AroD (COG0710), AroK2 (COG1685), AroH (COG4401), TrpB2 (COG1350)
